Gut microbiome atlas model msp_2000: Biotin metabolism
Organism: unclassified Phascolarctobacterium (metagenomic species pangenome msp_2000)
5 reactions.
The model file names no subsystems; reactions are grouped by the subsystem or pathway that their identifiers have in BiGG, VMH, KEGG or MetaCyc, so a group may be only a fragment of its pathway.

- PPi + Biotinyl-5-AMP => ATP + H+ + BIOT in the cytosol. Biotin:CoA ligase (AMP-forming) (EC 6.2.1.11, 6.3.4.9, 6.3.4.10, 6.3.4.11, 6.3.4.15), no gene assigned.
- ATP + CO2 + 7-8-Diaminononanoate => ADP + Phosphate + 3 H+ + Dethiobiotin in the cytosol. 7,8-Diaminononanoate:carbon-dioxide cyclo-ligase (EC 6.3.3.3), no gene assigned.
- L-Alanine + H+ + Pimeloyl-CoA => CoA + CO2 + 8-Amino-7-oxononanoate in the cytosol. 6-Carboxyhexanoyl-CoA:L-alanine C-carboxyhexanoyltransferase (EC 2.3.1.47), no gene assigned.
- 7-8-Diaminononanoate + S-Adenosyl-4-methylthio-2-oxobutanoate => S-Adenosyl-L-methionine + 8-Amino-7-oxononanoate in the cytosol. S-Adenosyl-L-methionine:8-amino-7-oxononanoate aminotransferase (EC 2.6.1.62), no gene assigned.
- Biotinyl-5-AMP + Apo-[carboxylase] => AMP + Holo-[carboxylase] in the cytosol. Biotinyl-5'-AMP:apo-[carboxylase] ligase (AMP-forming) (EC 6.3.4.9, 6.3.4.10, 6.3.4.11, 6.3.4.15), no gene assigned.